A KEGG organism pathway
Organism: Virgibacillus salarius (Prokaryotes > Bacteria > Bacilli > Virgibacillus)
The steps and any description are KEGG's general ones. This genome's genes are matched to them by orthology.
Only part of this genome's gene assignments is listed here.

Reactions
* Ascorbate => L-Ascorbate 6-phosphate. Protein N(pi)-phospho-L-histidine + Ascorbate <=> Protein histidine + L-Ascorbate 6-phosphate (R07671, EC 2.7.1.194). Catalysed by ascorbate PTS system EIIC component: PD280_19825.
* L-Ribulose 5-phosphate <=> D-Xylulose 5-phosphate (R05850, EC 5.1.3.4). Catalysed by L-ribulose-5-phosphate 4-epimerase: PD280_17060.

The pathway described above: Ascorbate and aldarate metabolism - Virgibacillus salarius
KEGG pathway vss00053
Class: Metabolism > Carbohydrate metabolism
